CDP-diacylglycerol biosynthesis in Mariniplasma anaerobium

Class: Phospholipid metabolism. Proteins placed by automatic annotation (unreviewed entries).

Sub-pathway: CDP-diacylglycerol from sn-glycerol 3-phosphate
Step 3 of 3: phosphatidate cytidylyltransferase (EC 2.7.7.41). Genes: cdsA (MPAN_014160, A0A7U9TMB4)
  a 1,2-diacyl-sn-glycero-3-phosphate + CTP + H(+) = a CDP-1,2-diacyl-sn-glycerol + diphosphate [RHEA:16229]
